Other glycan degradation - Viridibacillus arvi
KEGG pathway vij00511
Organism: Viridibacillus arvi (Prokaryotes > Bacteria > Bacilli > Viridibacillus)
The steps and any description are KEGG's general ones. This genome's genes are matched to them by orthology.
Class: Metabolism > Glycan biosynthesis and metabolism

## Genes
JNUCC6_03355: exo-alpha-sialidase [K01186; EC 3.2.1.18]
JNUCC6_09435: SH3 domain-containing protein [K23989; EC 3.2.1.96]
JNUCC6_17820: glucosaminidase domain-containing protein [K23989; EC 3.2.1.96]
